Glutathione biosynthesis in Cystobacter ferrugineus

Class: Sulfur metabolism. Proteins placed by automatic annotation (unreviewed entries).

Sub-pathway: glutathione from L-cysteine and L-glutamate
Step 2 of 2: glutathione synthase (EC 6.3.2.3). Genes: gshB (BON30_33380, A0A1L9B317)
  gamma-L-glutamyl-L-cysteine + glycine + ATP = glutathione + ADP + phosphate + H(+) [RHEA:13557]
